KDO(2)-lipid A biosynthesis in Extensimonas vulgaris

Class: Glycolipid biosynthesis. Proteins placed by automatic annotation (unreviewed entries).

Other members. Genes: acpP (DFR45_103268, A0A369AM82)
